Multi-process regulation > G-protein-dependent signalling > G-protein coupled receptor (GPCR)
Oryza sativa ssp. japonica, MapMan bin assignment (PLAZA 5.0)

Identifier: 27.9.1
Parent bin: Multi-process regulation > G-protein-dependent signalling

Genes assigned to this bin (1):
- LOC4340409 (G-protein coupled receptor 1)
